Arginine and proline metabolism in Paenibacillus yonginensis DCY84
Subsystem of EMBL GEMs Paenibacillus yonginensis DCY84, a genome-scale metabolic model of Paenibacillus yonginensis DCY84. It holds 21 reactions and 22 genes.
The model file names no subsystems; reactions are grouped by the subsystem or pathway that their identifiers have in BiGG, VMH, KEGG or MetaCyc, so a group may be only a fragment of its pathway.

1. Acetylornithine deacetylase (ACODA), EC 3.5.1.16
   N2-Acetyl-L-ornithine + H2O => Acetate + Ornithine  (cytosol)
   Genes: WP_068695607.1 or WP_083180504.1

2. Ornithine carbamoyltransferase (OCBT), EC 2.1.3.3
   Carbamoyl phosphate + Ornithine <=> L-Citrulline + H+ + Phosphate  (cytosol)
   Genes: WP_099093104.1

3. Argininosuccinate synthase (ARGSS), EC 6.3.4.5
   L-Aspartate + ATP + L-Citrulline => AMP + N(omega)-(L-Arginino)succinate + H+ + Diphosphate  (cytosol)
   Genes: WP_068698384.1

4. Argininosuccinate lyase (ARGSL), EC 4.3.2.1
   N(omega)-(L-Arginino)succinate <=> L-Arginine + Fumarate  (cytosol)
   Genes: WP_068698382.1

5. Arginine decarboxylase (ARGDC), EC 4.1.1.19
   L-Arginine + H+ => Agmatine + CO2  (cytosol)
   Genes: WP_068696304.1

6. Acetylornithine transaminase (ACOTA), EC 2.6.1.11
   N2-Acetyl-L-ornithine + 2-Oxoglutarate <=> N-Acetyl-L-glutamate 5-semialdehyde + L-Glutamate  (cytosol)
   Genes: WP_068698386.1

7. N-acetyl-g-glutamyl-phosphate reductase (AGPR), EC 1.2.1.38
   N-Acetyl-L-glutamate 5-semialdehyde + Nicotinamide adenine dinucleotide phosphate + Phosphate <=> N-Acetyl-L-glutamyl 5-phosphate + H+ + Nicotinamide adenine dinucleotide phosphate - reduced  (cytosol)
   Genes: WP_068698392.1

8. N-acetylornithine deacetylase (NACODA)
   N-Acetyl-L-glutamate 5-semialdehyde + H2O => Acetate + L-Glutamate 5-semialdehyde  (cytosol)
   Genes: WP_068695607.1 or WP_083180504.1

9. L-glutamate 5-semialdehyde dehydratase (spontaneous) (G5SADs)
   L-Glutamate 5-semialdehyde => 1-Pyrroline-5-carboxylate + H+ + H2O  (cytosol)
   Genes: none (spontaneous)

10. Pyrroline-5-carboxylate reductase (P5CR), EC 1.5.1.2
   1-Pyrroline-5-carboxylate + 2 H+ + Nicotinamide adenine dinucleotide phosphate - reduced => Nicotinamide adenine dinucleotide phosphate + L-Proline  (cytosol)
   Genes: WP_068695826.1

11. N-acetylglutamate synthase (ACGS), EC 2.3.1.1
   Acetyl-CoA + L-Glutamate => N-Acetyl-L-glutamate + Coenzyme A + H+  (cytosol)
   Genes: WP_068696573.1 or WP_068698390.1

12. Acetylglutamate kinase (ACGK), EC 2.7.2.8
   N-Acetyl-L-glutamate + ATP => N-Acetyl-L-glutamyl 5-phosphate + ADP  (cytosol)
   Genes: WP_099093161.1

13. Glutamate 5-kinase (GLU5K), EC 2.7.2.11
   ATP + L-Glutamate => ADP + L-Glutamate 5-phosphate  (cytosol)
   Genes: WP_068695822.1

14. Glutamate-5-semialdehyde dehydrogenase (G5SD), EC 1.2.1.41
   L-Glutamate 5-phosphate + H+ + Nicotinamide adenine dinucleotide phosphate - reduced => L-Glutamate 5-semialdehyde + Nicotinamide adenine dinucleotide phosphate + Phosphate  (cytosol)
   Genes: WP_068695824.1

15. Adenosylmethionine decarboxylase (ADMDC), EC 4.1.1.50
   S-Adenosyl-L-methionine + H+ => S-Adenosylmethioninamine + CO2  (cytosol)
   Genes: WP_068694052.1

16. Spermidine synthase (SPMS), EC 2.5.1.16
   S-Adenosylmethioninamine + Putrescine => 5-Methylthioadenosine + H+ + Spermidine  (cytosol)
   Genes: WP_068700836.1 or WP_083180146.1

17. Methylthioadenosine nucleosidase (MTAN), EC 3.2.2.9
   5-Methylthioadenosine + H2O => 5-Methylthio-D-ribose + Adenine  (cytosol)
   Genes: WP_068696274.1

18. Carbamoyl-phosphate synthase (glutamine-hydrolysing) (CBPS), EC 6.3.5.5
   2 ATP + L-Glutamine + H2O + Bicarbonate => 2 ADP + Carbamoyl phosphate + L-Glutamate + 2 H+ + Phosphate  (cytosol)
   Genes: WP_068696393.1 and WP_068696394.1

19. Putrescine Transaminase (PTRCTA), EC 2.6.1.82
   2-Oxoglutarate + Putrescine => 4-Aminobutanal + L-Glutamate  (cytosol)

20. Aminobutyraldehyde dehydrogenase (ABUTD), EC 1.2.1.3
   4-Aminobutanal + H2O + Nicotinamide adenine dinucleotide => 4-Aminobutanoate + 2 H+ + Nicotinamide adenine dinucleotide - reduced  (cytosol)
   Genes: WP_068700286.1

21. Succinate-semialdehyde dehydrogenase (NAD) (SSALx), EC 1.2.1.24
   H2O + Nicotinamide adenine dinucleotide + Succinic semialdehyde => 2 H+ + Nicotinamide adenine dinucleotide - reduced + Succinate  (cytosol)
   Genes: WP_068694004.1